Pathway: Alanine, aspartate and glutamate metabolism - Pseudonocardia alni
KEGG pathway palq00250
Organism: Pseudonocardia alni (Prokaryotes > Bacteria > Actinomycetota > Pseudonocardia)
Projected from a reference pathway through KEGG orthologs, so not all of it need apply to this organism.
Only part of this genome's gene assignments is listed here.
Class: Metabolism > Amino acid metabolism

## Reactions
* L-Glutamate <=> Ammonia + 2-Oxoglutarate. L-Glutamate + NAD+ + H2O <=> 2-Oxoglutarate + Ammonia + NADH + H+ (R00243, EC 1.4.1.2). Catalysed by glutamate dehydrogenase: PaSha_03795.
* L-Glutamate <=> Ammonia + 2-Oxoglutarate. L-Glutamate + NADP+ + H2O <=> 2-Oxoglutarate + Ammonia + NADPH + H+ (R00248, EC 1.4.1.13, 1.4.1.4). Catalysed by glutamate dehydrogenase (NADP+): gdhA (PaSha_18360); glutamate synthase (NADPH) large chain: gltB (PaSha_02605); glutamate synthase (NADPH) small chain: PaSha_02610.
* L-Glutamine + 2-Oxoglutarate => L-Glutamate. 2 L-Glutamate + NADP+ <=> L-Glutamine + 2-Oxoglutarate + NADPH + H+ (R00114, EC 1.4.1.13). Catalysed by glutamate synthase (NADPH) large chain: gltB; glutamate synthase (NADPH) small chain: PaSha_02610.
* L-Glutamate => L-Glutamine. ATP + L-Glutamate + Ammonia <=> ADP + Orthophosphate + L-Glutamine (R00253, EC 6.3.1.2). Catalysed by glutamine synthetase: glnA (PaSha_20615), glnA (PaSha_20670).
* L-Glutamine => Ammonia + L-Glutamate. L-Glutamine + H2O <=> L-Glutamate + Ammonia (R00256, EC 3.5.1.2, 6.3.5.5). Catalysed by glutaminase: glsA (PaSha_23655), glsA (PaSha_23670); carbamoyl-phosphate synthase large subunit: carB (PaSha_22515); carbamoyl-phosphate synthase small subunit: carA (PaSha_22505); phosphoribosylformylglycinamidine synthase subunit PurQ / glutaminase: purQ (PaSha_08660).
* L-Glutamine => Carbamoyl phosphate. 2 ATP + L-Glutamine + HCO3- + H2O <=> 2 ADP + Orthophosphate + L-Glutamate + Carbamoyl phosphate (R00575, EC 6.3.5.5). Catalysed by carbamoyl-phosphate synthase large subunit: carB; carbamoyl-phosphate synthase small subunit: carA.
* L-Glutamine => D-Glucosamine 6-phosphate. L-Glutamine + D-Fructose 6-phosphate <=> L-Glutamate + D-Glucosamine 6-phosphate (R00768, EC 2.6.1.16). Catalysed by glutamine---fructose-6-phosphate transaminase (isomerizing): glmS (PaSha_15275), glmS (PaSha_19100).
* Pyruvate => L-Alanine. L-Alanine + NAD+ + H2O <=> Pyruvate + Ammonia + NADH + H+ (R00396, EC 1.4.1.1). Catalysed by alanine dehydrogenase: ald (PaSha_15985).
* L-Aspartate <=> L-Asparagine. ATP + L-Aspartate + L-Glutamine + H2O <=> AMP + Diphosphate + L-Asparagine + L-Glutamate (R00578, EC 6.3.5.4). Catalysed by asparagine synthase (glutamine-hydrolysing): PaSha_04500.
* L-Aspartate => N-Carbamoyl-L-aspartate. Carbamoyl phosphate + L-Aspartate <=> Orthophosphate + N-Carbamoyl-L-aspartate (R01397, EC 2.1.3.2). Catalysed by aspartate carbamoyltransferase catalytic subunit: PaSha_22495.
* L-Aspartate => N-(L-Arginino)succinate. ATP + L-Citrulline + L-Aspartate <=> AMP + Diphosphate + N-(L-Arginino)succinate (R01954, EC 6.3.4.5). Catalysed by argininosuccinate synthase: argG (PaSha_15285).
* N-(L-Arginino)succinate => Fumarate. N-(L-Arginino)succinate <=> Fumarate + L-Arginine (R01086, EC 4.3.2.1). Catalysed by argininosuccinate lyase: argH (PaSha_25745).
